# Oxidative phosphorylation - Hydrogenophaga crocea
KEGG pathway hcz00190
Organism: Hydrogenophaga crocea (Prokaryotes > Bacteria > Betaproteobacteria > Hydrogenophaga)
Genes are placed on KEGG's reference pathway by orthology. The organism may not use every step.
Class: Metabolism > Energy metabolism

Reactions
- Succinate + Quinone => Fumarate + Hydroquinone. Quinone + Succinate <=> Hydroquinone + Fumarate (R02164, EC 1.3.5.1). Catalysed by succinate dehydrogenase flavoprotein subunit: G9Q37_02210; succinate dehydrogenase iron-sulfur subunit: G9Q37_02205; succinate dehydrogenase cytochrome b subunit: sdhC (G9Q37_02220); succinate dehydrogenase membrane anchor subunit: sdhD (G9Q37_02215).
- Ubiquinone + NADH + H+ => Ubiquinol + NAD+. Ubiquinone + NADH + H+ + 4 H+ <=> Ubiquinol + NAD+ + 4 H+ (R11945, EC 7.1.1.2). Catalysed by NADH-quinone oxidoreductase subunit A: G9Q37_03155; NADH-quinone oxidoreductase subunit B: G9Q37_03160; NADH-quinone oxidoreductase subunit C: G9Q37_03165; NADH-quinone oxidoreductase subunit D: G9Q37_03170; NADH-quinone oxidoreductase subunit E: nuoE (G9Q37_03175); NADH-quinone oxidoreductase subunit F: nuoF (G9Q37_03180); NADH-quinone oxidoreductase subunit G: G9Q37_03185; NADH-quinone oxidoreductase subunit H: nuoH (G9Q37_03190); NADH-quinone oxidoreductase subunit I: nuoI (G9Q37_03195); NADH-quinone oxidoreductase subunit J: G9Q37_03200; NADH-quinone oxidoreductase subunit K: nuoK (G9Q37_03205); NADH-quinone oxidoreductase subunit L: nuoL (G9Q37_03210); NADH-quinone oxidoreductase subunit M: G9Q37_03215; NADH-quinone oxidoreductase subunit N: nuoN (G9Q37_03220).

Other genes on the map
- G9Q37_17355: NAD(P)/FAD-dependent oxidoreductase [K03885; EC 1.6.5.9]
- petA (G9Q37_20965): ubiquinol-cytochrome c reductase iron-sulfur subunit [K00411; EC 7.1.1.8]
- G9Q37_20970: cytochrome bc complex cytochrome b subunit [K00412]
- G9Q37_20975: cytochrome c1 [K00413]
- G9Q37_11955: protoheme IX farnesyltransferase [K02257; EC 2.5.1.141]
- G9Q37_11980: cytochrome c oxidase subunit 3 [K02276; EC 7.1.1.9]
- ctaD (G9Q37_11995): cytochrome c oxidase subunit I [K02274; EC 7.1.1.9]
- coxB (G9Q37_12000): cytochrome c oxidase subunit II [K02275; EC 7.1.1.9]
- G9Q37_11990: cytochrome c oxidase assembly protein [K02258]
- G9Q37_11960: heme A synthase [K02259; EC 1.17.99.9]
- ccoN (G9Q37_05610): cytochrome-c oxidase, cbb3-type subunit I [K00404; EC 7.1.1.9]
- ccoO (G9Q37_05615): cytochrome-c oxidase, cbb3-type subunit II [K00405]
- G9Q37_05620: cbb3-type cytochrome c oxidase subunit 3 [K00407]
- ccoP (G9Q37_05625): cytochrome-c oxidase, cbb3-type subunit III [K00406]
- G9Q37_01425: cytochrome ubiquinol oxidase subunit I [K00425; EC 7.1.1.7]
- G9Q37_01420: cytochrome BD ubiquinol oxidase subunit II [K00426; EC 7.1.1.7]
- G9Q37_03560: c-type cytochrome [K08738]
- G9Q37_05545: c-type cytochrome [K08738]
- G9Q37_15950: F0F1 ATP synthase subunit alpha [K02111; EC 7.1.2.2, 7.2.2.1]
- atpD (G9Q37_15940): F0F1 ATP synthase subunit beta [K02112; EC 7.1.2.2, 7.2.2.1]
- atpG (G9Q37_15945): F0F1 ATP synthase subunit gamma [K02115]
- G9Q37_15955: F0F1 ATP synthase subunit delta [K02113]
- G9Q37_15935: F0F1 ATP synthase subunit epsilon [K02114]
- atpB (G9Q37_15970): F0F1 ATP synthase subunit A [K02108]
- G9Q37_15960: F0F1 ATP synthase subunit B [K02109]
- atpE (G9Q37_15965): F0F1 ATP synthase subunit C [K02110]
- ppa (G9Q37_08435): inorganic diphosphatase [K01507; EC 3.6.1.1]
- ppk1 (G9Q37_07970): polyphosphate kinase 1 [K00937; EC 2.7.4.1]
- ppk2 (G9Q37_09910): polyphosphate kinase 2 [K22468; EC 2.7.4.34]

Modules complete in this genome
- Cytochrome c oxidase, cbb3-type (M00156)
- NADH:quinone oxidoreductase, prokaryotes (M00144)
- Succinate dehydrogenase, prokaryotes (M00149)
- Cytochrome bc1 complex respiratory unit (M00151)
- Cytochrome c oxidase, prokaryotes (M00155)
- F-type ATPase, prokaryotes and chloroplasts (M00157)
